Thiamine metabolism in unclassified Bacteroides (metagenomic species pangenome msp_0219)
Subsystem of Gut microbiome atlas model msp_0219, a genome-scale metabolic model of unclassified Bacteroides (metagenomic species pangenome msp_0219). It holds 12 reactions.
The model file names no subsystems; reactions are grouped by the subsystem or pathway that their identifiers have in BiGG, VMH, KEGG or MetaCyc, so a group may be only a fragment of its pathway.

reaction | equation | compartment | EC | gene rule | PMID
1-Deoxy-D-xylulose-5-phosphate pyruvate-lyase (carboxylating) | Pyruvate + H+ + Glyceraldehyde3-phosphate => CO2 + 1-deoxy-D-xylulose5-phosphate | cytosol | 2.2.1.7 | - | -
L-cysteine:[ThiI] sulfurtransferase | L-Cysteine + C15811 <=> L-Alanine + C15812 | cytosol | 2.8.1.7 | - | -
Thiamin diphosphate phosphohydrolase | H2O + TPP => Phosphate + H+ + Thiamine phosphate | cytosol | 3.6.1.15 | - | -
ATP:thiamin-phosphate phosphotransferase | ATP + Thiamine phosphate <=> ADP + TPP | cytosol | 2.7.4.16 | - | -
ATP:thiamin pyrophosphotransferase | ATP + TPP <=> ADP + Thiamin triphosphate | cytosol | 2.7.4.15, 2.7.6.2 | - | -
thiamin phosphatase, extracellular | H2O + Thiamine phosphate => Phosphate + H+ + Thiamin | cytosol | 3.1.3.-, 3.1.3.2 | - | -
ATP:thiamin pyrophosphotransferase | ATP + Thiamin => AMP + TPP | cytosol | 2.7.6.2 | - | -
Thiamin hydrolase | H2O + Thiamin => H+ + Toxopyrimidine + 4-Methyl-5--2-hydroxyethyl-thiazole | cytosol | 3.5.99.2 | - | -
ATP:4-amino-5-hydroxymethyl-2-methylpyrimidine 5-phosphotransferase | ATP + Toxopyrimidine => ADP + 4-Amino-5-phosphomethyl-2-methylpyrimidine | cytosol | 2.7.1.49 | - | -
ATP:4-amino-2-methyl-5-phosphomethylpyrimidine phosphotransferase | ATP + 4-Amino-5-phosphomethyl-2-methylpyrimidine <=> ADP + 4-Amino-2-methyl-5-diphosphomethylpyrimidine | cytosol | 2.7.4.7 | - | -
2-Methyl-4-amino-5-hydroxymethylpyrimidine-diphosphate:4-methyl-5- | H+ + 4-Methyl-5--2-phosphoethyl-thiazole + 4-Amino-2-methyl-5-diphosphomethylpyrimidine <=> PPi + Thiamine phosphate | cytosol | 2.5.1.3 | - | -
ATP:4-methyl-5-(2-hydroxyethyl)-thiazole 2-phosphotransferase | ATP + 4-Methyl-5--2-hydroxyethyl-thiazole => ADP + 4-Methyl-5--2-phosphoethyl-thiazole | cytosol | 2.7.1.50 | - | -